2026100.4 (emmamglass/bacterialvaginosis_interactions): Glycine, serine and threonine metabolism
Organism: Gardnerella kenyensis
11 reactions and 11 genes.
The model file names no subsystems; reactions are grouped by the subsystem or pathway that their identifiers have in BiGG, VMH, KEGG or MetaCyc, so a group may be only a fragment of its pathway.
Gene identifiers with a prefix, such as bph:Bphy_6284, appear to be sequence matches in KEGG and can belong to other species.

- Creatine + H2O -> Urea + Sarcosine in the cytosol. Creatine amidinohydrolase (EC 3.5.3.3), encoded by bph:Bphy_6284.
- phosphoserine + H2O -> Phosphate + L-Serine in the cytosol. L-O-Phosphoserine phosphohydrolase (EC 3.1.3.3), encoded by gva:HMPREF0424_0898.
- L-Serine -> NH3 + Pyruvate in the cytosol. L-Serine Ammonia-Lyase (EC 4.2.1.13, 4.3.1.17, 4.3.1.19), encoded by gva:HMPREF0424_0569.
- L-Serine + Tetrahydrofolate <-> H2O + Glycine + 5-10-Methylenetetrahydrofolate in the cytosol. 5,10-Methylenetetrahydrofolate:glycine hydroxymethyltransferase (EC 2.1.2.1), encoded by emt:CPZ25_004365.
- L-Serine + Indoleglycerol phosphate <-> H2O + L-Tryptophan + Glyceraldehyde3-phosphate in the cytosol. L-Serine Hydro-Lyase [Adding 1-C-(Indol-3-Yl)Glycerol 3-Phosphate; L-Tryptophan And Glyceraldehyde-3-Phosphate-Forming] (EC 4.2.1.20), no gene assigned.
- ATP + L-Aspartate <-> 4-Phospho-L-aspartate + ADP in the cytosol. Aspartate Kinase (EC 2.7.2.4), encoded by blo:BL0493 or gvg:HMPREF0421_20042.
- NADPH + H+ + 4-Phospho-L-aspartate <-> L-Aspartate4-semialdehyde + NADP + Phosphate in the cytosol. Aspartate-Semialdehyde Dehydrogenase (EC 1.2.1.11), encoded by kci:CKCE_0405 or gva:HMPREF0424_0130.
- NAD + L-Homoserine <-> NADH + H+ + L-Aspartate4-semialdehyde in the cytosol. Homoserine Dehydrogenase (EC 1.1.1.3), encoded by gva:HMPREF0424_1231.
- NADP + L-Homoserine <-> NADPH + H+ + L-Aspartate4-semialdehyde in the cytosol. Homoserine Dehydrogenase (EC 1.1.1.3), encoded by gva:HMPREF0424_1231.
- ATP + L-Homoserine -> ADP + H+ + O-Phospho-L-homoserine in the cytosol. ATP:L-homoserine O-phosphotransferase (EC 2.7.1.39), encoded by gva:HMPREF0424_1230.
- O-Phospho-L-homoserine + H2O -> L-Threonine + Phosphate in the cytosol. O-Phospho-L-homoserine phospho-lyase (adding water) (EC 4.2.3.1, 4.2.99.2), encoded by gva:HMPREF0424_1019.